Valine, leucine, and isoleucine metabolism in Actibacterium atlanticum 22II S11 z10
Subsystem of EMBL GEMs Actibacterium atlanticum 22II S11 z10, a genome-scale metabolic model of Actibacterium atlanticum 22II S11 z10. It holds 18 reactions and 18 genes.
The model file names no subsystems; reactions are grouped by the subsystem or pathway that their identifiers have in BiGG, VMH, KEGG or MetaCyc, so a group may be only a fragment of its pathway.

1. 3-hydroxyisobutyryl-CoA hydrolase (3HBCOAHL), EC 3.1.2.4
   H2O + (S)-3-Hydroxyisobutyryl-CoA → CoA + H+ + 3-Hydroxy-2-methylpropanoate  (cytosol)
   Genes: WP_035250125.1 or WP_035252237.1

2. 3-hydroxyisobutyrate dehydrogenase (HIBDkt), EC 1.1.1.35
   NAD+ + 3-Hydroxy-2-methylpropanoate → H+ + NADH + (S)-Methylmalonate semialdehyde  (cytosol)
   Genes: WP_035247072.1 or WP_035250828.1

3. Acetolactate synthase (ACLS), EC 2.2.1.6
   H+ + 2 Pyruvate → (S)-2-Acetolactate + CO2  (cytosol)
   Genes: WP_035247208.1 and WP_035248266.1

4. Ketol-acid reductoisomerase (2,3-dihydroxy-3-methylbutanoate) (KARA1), EC 1.1.1.86
   (R)-2,3-Dihydroxy-3-methylbutanoate + NADP+ ⇌ (S)-2-Acetolactate + H+ + NADPH  (cytosol)
   Genes: WP_081806411.1

5. Acyl CoA dehydrogenase  isobutyryl CoA (ACOADH2), EC 1.3.99.2
   O2 + 2 Isobutyryl-CoA → 2 H2O + 2 2-Methylprop-2-enoyl-CoA  (cytosol)
   Genes: WP_035247077.1

6. Dihydroxy-acid dehydratase (2,3-dihydroxy-3-methylbutanoate) (DHAD1), EC 4.2.1.9
   (R)-2,3-Dihydroxy-3-methylbutanoate → 3-Methyl-2-oxobutanoate + H2O  (cytosol)
   Genes: WP_035250073.1

7. 2-isopropylmalate synthase (IPPS), EC 2.3.3.13
   3-Methyl-2-oxobutanoate + Acetyl-CoA + H2O → 3-Carboxy-3-hydroxy-4-methylpentanoate + CoA + H+  (cytosol)
   Genes: WP_035247507.1 or WP_035250538.1

8. 2-isopropylmalate hydratase (IPPMIb), EC 4.2.1.33
   2-Isopropylmaleate + H2O ⇌ 3-Carboxy-3-hydroxy-4-methylpentanoate  (cytosol)
   Genes: WP_035249733.1 or (WP_035249733.1 and WP_035249735.1)

9. Valine transaminase (VALTA), EC 2.6.1.6
   2-Oxoglutarate + L-Valine ⇌ 3-Methyl-2-oxobutanoate + L-Glutamate  (cytosol)
   Genes: WP_035250472.1

10. Isoleucine transaminase (ILETA), EC 2.6.1.42
   2-Oxoglutarate + L-Isoleucine ⇌ (S)-3-Methyl-2-oxopentanoate + L-Glutamate  (cytosol)
   Genes: WP_035250472.1

11. Leucine transaminase (irreversible) (LEUTAi), EC 2.6.1.67
   4-Methyl-2-oxopentanoate + L-Glutamate → 2-Oxoglutarate + L-Leucine  (cytosol)
   Genes: WP_035250472.1 or WP_051598015.1

12. 3-isopropylmalate dehydrogenase (IPMD), EC 1.1.1.85
   3-Carboxy-2-hydroxy-4-methylpentanoate + NAD+ → 3-Carboxy-4-methyl-2-oxopentanoate + H+ + NADH  (cytosol)
   Genes: WP_035249739.1

13. 2-Oxo-4-methyl-3-carboxypentanoate decarboxylation (OMCDC), EC 1.1.1.85
   3-Carboxy-4-methyl-2-oxopentanoate + H+ → 4-Methyl-2-oxopentanoate + CO2  (cytosol)
   Genes: none (spontaneous)

14. 3-isopropylmalate dehydratase (IPPMIa), EC 4.2.1.33
   3-Carboxy-2-hydroxy-4-methylpentanoate ⇌ 2-Isopropylmaleate + H2O  (cytosol)
   Genes: WP_035249733.1 or (WP_035249733.1 and WP_035249735.1)

15. L-threonine deaminase (THRD_L), EC 4.3.1.19
   L-Threonine → 2-Oxobutanoate + Ammonium  (cytosol)
   Genes: WP_035249478.1 or WP_035250656.1

16. 2-aceto-2-hydroxybutanoate synthase (ACHBS), EC 2.2.1.6
   2-Oxobutanoate + H+ + Pyruvate → (S)-2-Aceto-2-hydroxybutanoate + CO2  (cytosol)
   Genes: WP_035247208.1 and WP_035248266.1

17. Ketol-acid reductoisomerase (2-Acetolactate) (KARA2), EC 1.1.1.86
   (S)-2-Aceto-2-hydroxybutanoate + H+ + NADPH ⇌ (R)-2,3-Dihydroxy-3-methylpentanoate + NADP+  (cytosol)
   Genes: WP_081806411.1

18. Dihydroxy-acid dehydratase (2,3-dihydroxy-3-methylpentanoate) (DHAD2), EC 4.2.1.9
   (R)-2,3-Dihydroxy-3-methylpentanoate → (S)-3-Methyl-2-oxopentanoate + H2O  (cytosol)
   Genes: WP_035250073.1